# RNA biosynthesis > transcriptional regulation > AP2/ERF  transcription factor superfamily

Organism: Micromonas commoda
Source: MapMan bin assignment (PLAZA 5.0)

RNA biosynthesis > transcriptional regulation > AP2/ERF  transcription factor superfamily > transcription factor (AP2) (5):
MCO07G779 MCO09G332 MCO11G368 MCO12G452 MCO14G436

Identifier: 15.5.7
Parent bin: RNA biosynthesis > transcriptional regulation
Child terms with annotated genes: RNA biosynthesis > transcriptional regulation > AP2/ERF  transcription factor superfamily > transcription factor (AP2) (5)
